ecModel (Yeast-Species-GEMs, ec_Schizosaccharomyces_pombe_GEM): Lysine biosynthesis
Organism: Schizosaccharomyces pombe
32 reactions and 12 genes.

1. aspartate kinase (No1)
   ATP + L-aspartate + 1.2237e-06 prot_O60163 -> 4-phospho-L-aspartate + ADP  (cytoplasm)
   Genes: HOM3 [AK_SCHPO]

2. aspartate-semialdehyde dehydrogenase (No1)
   4-phospho-L-aspartate + H+ + NADPH + 0.0023148 prot_P78780 -> L-aspartate 4-semialdehyde + NADP(+) + phosphate  (cytoplasm)
   Genes: HOM2 [DHAS_SCHPO]

3. homoserine dehydrogenase (NADH) (No1)
   H+ + L-aspartate 4-semialdehyde + NADH + 1.2302e-05 prot_O94671 -> L-homoserine + NAD  (cytoplasm)
   Genes: HOM6 [DHOM_SCHPO]

4. homoserine dehydrogenase (NADP) (No1)
   H+ + L-aspartate 4-semialdehyde + NADPH + 1.2302e-05 prot_O94671 -> L-homoserine + NADP(+)  (cytoplasm)
   Genes: HOM6 [DHOM_SCHPO]

5. homocitrate synthase (arm)
   2-oxoglutarate + acetyl-CoA + H2O -> pmet_r_0543  (nucleus)
   Genes: LYS21 [HOSM_SCHPO] or LYS20 [YDL182W]

6. homocitrate synthase (No1)
   pmet_r_0543 [nucleus] + 5.4116e-05 prot_Q9Y823 [cytoplasm] -> coenzyme A [nucleus] + H+ [nucleus] + homocitrate [nucleus]
   Genes: LYS21 [HOSM_SCHPO]

7. homocitrate synthase (No2)
   pmet_r_0543 [nucleus] + 5.4116e-05 prot_P48570 [cytoplasm] -> coenzyme A [nucleus] + H+ [nucleus] + homocitrate [nucleus]
   Genes: LYS20 [YDL182W]

8. homocitrate synthase (arm)
   2-oxoglutarate + acetyl-CoA + H2O -> pmet_r_1838  (mitochondrion)
   Genes: LYS21 [HOSM_SCHPO] or LYS20 [YDL182W]

9. homocitrate synthase (No1)
   5.4116e-05 prot_Q9Y823 [cytoplasm] + pmet_r_1838 [mitochondrion] -> coenzyme A [mitochondrion] + H+ [mitochondrion] + homocitrate [mitochondrion]
   Genes: LYS21 [HOSM_SCHPO]

10. 2-methylcitrate dehydratase, EC 4.2.1.36
   homocitrate -> but-1-ene-1,2,4-tricarboxylic acid + H2O  (mitochondrion)
   Genes: LYS4 [NUP_SCHPO]

11. 2-methylcitrate dehydratase (reversible), EC 4.2.1.36
   but-1-ene-1,2,4-tricarboxylic acid + H2O -> homocitrate  (mitochondrion)
   Genes: LYS4 [NUP_SCHPO]

12. homoacontinate hydratase (arm)
   but-1-ene-1,2,4-tricarboxylic acid + H2O -> pmet_r_0542  (mitochondrion)
   Genes: ACO2 [ACON2_SCHPO] or LYS4 [NUP_SCHPO]

13. homoacontinate hydratase (No1)
   pmet_r_0542 [mitochondrion] + 0.00037037 prot_Q9P7D4 [cytoplasm] -> homoisocitrate [mitochondrion]
   Genes: ACO2 [ACON2_SCHPO]

14. homoisocitrate dehydrogenase (No1)
   homoisocitrate [mitochondrion] + NAD [mitochondrion] + 1.634e-05 prot_O14104 [cytoplasm] -> 2-oxoadipic acid [mitochondrion] + carbon dioxide [mitochondrion] + H+ [mitochondrion] + NADH [mitochondrion]
   Genes: LYS12 [LYS12_SCHPO]

15. homoacontinate hydratase (reversible) (arm)
   homoisocitrate -> pmet_r_0542_REV  (mitochondrion)
   Genes: ACO2 [ACON2_SCHPO] or LYS4 [NUP_SCHPO]

16. homoacontinate hydratase (reversible) (No1)
   0.00019425 prot_Q9P7D4 [cytoplasm] + pmet_r_0542_REV [mitochondrion] -> but-1-ene-1,2,4-tricarboxylic acid [mitochondrion] + H2O [mitochondrion]
   Genes: ACO2 [ACON2_SCHPO]

17. homoacontinate hydratase (reversible) (No2)
   0.00019425 prot_O74493 [cytoplasm] + pmet_r_0542_REV [mitochondrion] -> but-1-ene-1,2,4-tricarboxylic acid [mitochondrion] + H2O [mitochondrion]
   Genes: LYS4 [NUP_SCHPO]

18. homoacontinate hydratase (No2)
   pmet_r_0542 [mitochondrion] + 0.00037037 prot_O74493 [cytoplasm] -> homoisocitrate [mitochondrion]
   Genes: LYS4 [NUP_SCHPO]

19. homocitrate synthase (No2)
   5.4116e-05 prot_P48570 [cytoplasm] + pmet_r_1838 [mitochondrion] -> coenzyme A [mitochondrion] + H+ [mitochondrion] + homocitrate [mitochondrion]
   Genes: LYS20 [YDL182W]

20. 2-aminoadipate transaminase (arm)
   2-oxoadipic acid + L-glutamate -> pmet_r_0018  (cytoplasm)
   Genes: ARO8 [AATR1_SCHPO] or BNA3 [YDT4_SCHPO]

21. 2-aminoadipate transaminase (No1)
   pmet_r_0018 + 2.3148e-07 prot_O14192 -> 2-oxoglutarate + L-2-aminoadipate  (cytoplasm)
   Genes: ARO8 [AATR1_SCHPO]

22. phenylalanine transaminase (No1)
   2-oxoglutarate + L-phenylalanine + 2.3148e-07 prot_O14192 -> keto-phenylpyruvate + L-glutamate  (cytoplasm)
   Genes: ARO8 [AATR1_SCHPO]

23. phenylalanine transaminase (reversible) (No1)
   keto-phenylpyruvate + L-glutamate + 2.3148e-07 prot_O14192 -> 2-oxoglutarate + L-phenylalanine  (cytoplasm)
   Genes: ARO8 [AATR1_SCHPO]

24. tryptophan transaminase (No1)
   2-oxoglutarate + L-tryptophan + 7.9365e-07 prot_O14192 -> indole-3-pyruvate + L-glutamate  (cytoplasm)
   Genes: ARO8 [AATR1_SCHPO]

25. saccharopine dehydrogenase (NADP, L-glutamate forming) (No1)
   H+ + L-allysine + L-glutamate + NADPH + 8.4748e-07 prot_O59711 -> H2O + L-saccharopine + NADP(+)  (cytoplasm)
   Genes: LYS9 [LYS9_SCHPO]

26. saccharopine dehydrogenase (NAD, L-lysine forming) (No1)
   H2O + L-saccharopine + NAD + 1.4775e-05 prot_Q09694 -> 2-oxoglutarate + H+ + L-lysine + NADH  (cytoplasm)
   Genes: LYS1 [LYS1_SCHPO]

27. 2-aminoadipate transaminase (reversible) (arm)
   2-oxoglutarate + L-2-aminoadipate -> pmet_r_0018_REV  (cytoplasm)
   Genes: ARO8 [AATR1_SCHPO] or BNA3 [YDT4_SCHPO]

28. 2-aminoadipate transaminase (reversible) (No1)
   9.992e-07 prot_O14192 + pmet_r_0018_REV -> 2-oxoadipic acid + L-glutamate  (cytoplasm)
   Genes: ARO8 [AATR1_SCHPO]

29. tyrosine transaminase (No1)
   3-(4-hydroxyphenyl)pyruvate + L-glutamate + 2.3148e-07 prot_O14192 -> 2-oxoglutarate + L-tyrosine  (cytoplasm)
   Genes: ARO8 [AATR1_SCHPO]

30. tyrosine transaminase (reversible) (No1)
   2-oxoglutarate + L-tyrosine + 5.5556e-07 prot_O14192 -> 3-(4-hydroxyphenyl)pyruvate + L-glutamate  (cytoplasm)
   Genes: ARO8 [AATR1_SCHPO]

31. 2-aminoadipate transaminase (reversible) (No2)
   4.5612e-05 prot_O14209 + pmet_r_0018_REV -> 2-oxoadipic acid + L-glutamate  (cytoplasm)
   Genes: BNA3 [YDT4_SCHPO]

32. 2-aminoadipate transaminase (No2)
   pmet_r_0018 + 2.3148e-05 prot_O14209 -> 2-oxoglutarate + L-2-aminoadipate  (cytoplasm)
   Genes: BNA3 [YDT4_SCHPO]

Genes: LYS4, ARO8, BNA3, HOM3, HOM2, ACO2, LYS21, LYS20, LYS12, HOM6, LYS1, LYS9